Regulon: evm.TU.supercontig_80.88 targets
Species: Carica papaya
Database: PlantRegMap
Method: promoter motif matches that lie in conserved elements or pass the FunTFBS conservation filter

Targets with a functional binding site (FunTFBS) (2):
evm.TU.supercontig_145.23, evm.TU.supercontig_18.234

Targets with a motif in a conserved element (46):
evm.TU.contig_30110 evm.TU.supercontig_1.26 evm.TU.supercontig_1028.1 evm.TU.supercontig_1028.2 evm.TU.supercontig_108.60 evm.TU.supercontig_108.81 evm.TU.supercontig_1160.1 evm.TU.supercontig_124.37 evm.TU.supercontig_125.53 evm.TU.supercontig_1427.1 evm.TU.supercontig_151.52 evm.TU.supercontig_18.90 evm.TU.supercontig_19.262 evm.TU.supercontig_192.19 evm.TU.supercontig_22.64 evm.TU.supercontig_23.55 evm.TU.supercontig_25.112 evm.TU.supercontig_26.249 evm.TU.supercontig_27.237 evm.TU.supercontig_27.81 evm.TU.supercontig_3.236 evm.TU.supercontig_3.237 evm.TU.supercontig_3.37 evm.TU.supercontig_36.205 evm.TU.supercontig_4.110
evm.TU.supercontig_410.2 evm.TU.supercontig_438.5 evm.TU.supercontig_46.95 evm.TU.supercontig_49.56 evm.TU.supercontig_5.172 evm.TU.supercontig_51.114 evm.TU.supercontig_52.32 evm.TU.supercontig_541.1 evm.TU.supercontig_543.1 evm.TU.supercontig_55.76 evm.TU.supercontig_6.183 evm.TU.supercontig_62.160 evm.TU.supercontig_85.70 evm.TU.supercontig_85.76 evm.TU.supercontig_900.3 evm.TU.supercontig_900.4 evm.TU.supercontig_92.50 evm.TU.supercontig_96.18 evm.TU.supercontig_97.18 evm.TU.supercontig_97.46 evm.TU.supercontig_97.71
